Organism: Asparagus officinalis
Source: MapMan bin assignment (PLAZA 5.0)

Genes assigned to this bin (1):
- evm.TU.AsparagusV1_08.2793.V1.1

MapMan bin: RNA processing > organelle machinery > pre-mRNA splicing > plastidial RNA splicing > group-II intron splicing > splicing factor (WSL4)
Identifier: 16.11.4.1.1.11
Parent bin: RNA processing > organelle machinery > pre-mRNA splicing > plastidial RNA splicing > group-II intron splicing
